gluconeogenesis III

Organism: Zea mays NC350
Source: MaizeGDB_E2P2_NC350 E2P2 pathway table (computationally predicted pathway/genome database)

Identifier: PWY66-399
Pathway class: Gluconeogenesis
Linked pathways: pyruvate -> L-alanine + 2-oxoglutarate <=> pyruvate + L-glutamate -> (S)-lactate + NAD+ <=> pyruvate + NADH + H+; D-glucopyranose 6-phosphate -> glycogen biosynthesis
Expected taxonomic range: Metazoa
Evidence in the reference record: experimental
References: PMID 11544610, 10448530

Summary (from the reference record of this pathway):
General Background

Blood glucose levels in mammals are maintained during fasting by utilization of liver glycogen stores. When this reserve is depleted, glucose must be generated from non-sugar carbon substrates in the process known as gluconeogenesis. Most of the reactions in the process are the exact reversal of glycolysis reactions. However, the three reactions of glycolysis catalyzed by glucokinase/hexokinase, phosphofructokinase and pyruvate kinase that occur with a free energy change are circumvented during gluconeogenesis by using different enzymes.

Gluconeogenesis in mammals is perfomed primarily in the liver and to a lesser extent in the kidney cortex and intestine. The pathway is considered to start with pyruvate. The liver utilizes mainly lactate (EC 1.1.1.27) and alanine (EC 2.6.1.2) as the pyruvate source [PMID 458501]. Glycerol can also function as a gluconeogenic precursor, entering the pathway at the level of dihydroxyacetone phosphate (EC 2.7.1.30 and EC 1.1.1.8).

Lactate is formed in skeletal muscle cells during anaerobic glycolysis [PMID 14960150]. It is converted to pyruvate by lactate dehydrogenase. The conversion of glucose to lactate and back to glucose is referred to as the Cori cycle [PMID 5355347, 10484349].

In humans, gluconeogenesis occurs during periods of fasting or rigorous exercise. As carbohydrates are limited under these circumstances, it is often associated with ketosis. Hepatic gluconeogenesis is tightly regulated by the opposing actions of insulin and glucagon [PMID 19450513].

About this Pathway

In mammals gluconeogenesis is initiated in the mitochondria with the carboxylation of pyruvate to form oxaloacetate. This reaction is catalyzed by pyruvate carboxylase and requires 1 molecule of ATP [PMID 13840551]. The enzyme is stimulated by high levels of acetyl coA produced by β oxidation of fatty acids and inhibited by high levels of ADP [PMID 9597748].

Most of the remaining steps of gluconeogenesis occur in the cytosol. Since oxaloacetate cannot leave the mitochondria, two enzymes, mitochondrial malate dehydrogenase and cytosolic malate dehydrogenase, form part of a shuttle to transport oxaloacetate from the mitochondria to the cytosol. Oxaloacetate is first reduced to malate in an NADH-dependent reaction catalyzed by mitochondrial malate dehydrogenase. Malate is transported into the cytosol and oxidized back to oxaloacetate by cytosolic malate dehydrogenase [PMID 6849808].

The cytosolic phosphoenolpyruvate decarboxylase decarboxylates and phosphorylates oxaloacetate to form phosphoenolpyruvate at the expense of 1 mole of GTP [PMID 6304730]. The next steps are akin to reverse glycolysis, with the exception of the rate limiting step of gluconeogenesis, the conversion of fructose-1,6-bisphosphate to fructose-6-phosphate, which is catalyzed by the gluconeogenic enzyme fructose-1,6-bisphosphatase [PMID 8387495].

The final step of gluconeogenesis occurs in the lumen of the endoplasmic reticulum, where glucose-6-phosphate is hydrolyzed to glucose by glucose-6-phosphatase [PMID 12093795]. Glucose transporters in the endoplasmic reticulum membrane then shuttle glucose into the cytoplasm [PMID 8211187]. Since many tissues (for example, skeletal muscle) lack glucose-6-phosphatase, in these tissues gluconeogenesis is utilized for the synthesis of glycogen rather than free glucose.

Reaction steps:
1. pyruvate + hydrogen carbonate + ATP => H+ + oxaloacetate + ADP + phosphate (EC 6.4.1.1; PYRUVATE-CARBOXYLASE-RXN)
   no enzyme is linked to this step in the database
2. (S)-malate + NAD+ <=> oxaloacetate + NADH + H+ (EC 1.1.1.37; MALATE-DEH-RXN)
   enzyme: (S)-malate dehydrogenase (NAD(+), oxaloacetate-forming), encoded by Zm00036ab033530, Zm00036ab042610, Zm00036ab047470, Zm00036ab060910, Zm00036ab061230, Zm00036ab076870, Zm00036ab138350, Zm00036ab162500, Zm00036ab185200, Zm00036ab193610, Zm00036ab193990, Zm00036ab227190, Zm00036ab268660, Zm00036ab300270, Zm00036ab305660, Zm00036ab338560, Zm00036ab350570, Zm00036ab354470, Zm00036ab384880
3. oxaloacetate + GTP <=> CO2 + phosphoenolpyruvate + GDP (EC 4.1.1.32; 4.1.1.32-RXN)
   enzyme: phosphoenolpyruvate carboxykinase (GTP), encoded by Zm00036ab011640, Zm00036ab187150, Zm00036ab409210, Zm00036ab442270
4. phosphoenolpyruvate + H2O <=> 2-phospho-D-glycerate (EC 4.2.1.11; 2PGADEHYDRAT-RXN)
   enzyme: phosphopyruvate hydratase, encoded by Zm00036ab012310, Zm00036ab027380, Zm00036ab059790, Zm00036ab070960, Zm00036ab101750, Zm00036ab160190, Zm00036ab209810, Zm00036ab214620, Zm00036ab267080, Zm00036ab278750, Zm00036ab321080, Zm00036ab388940, Zm00036ab408750
5. 2-phospho-D-glycerate <=> 3-phospho-D-glycerate (EC 5.4.2.11; RXN-15513)
   enzyme: phosphoglycerate mutase (2,3-diphosphoglycerate-dependent), encoded by Zm00036ab091260, Zm00036ab175770, Zm00036ab199880, Zm00036ab313890, Zm00036ab347160
6. 3-phospho-D-glycerate + ATP <=> 3-phospho-D-glyceroyl phosphate + ADP (EC 2.7.2.3; PHOSGLYPHOS-RXN)
   enzyme: phosphoglycerate kinase, encoded by Zm00036ab048850, Zm00036ab154560, Zm00036ab238830, Zm00036ab300720, Zm00036ab363630
7. H+ + 3-phospho-D-glyceroyl phosphate + NADH <=> D-glyceraldehyde 3-phosphate + phosphate + NAD+ (EC 1.2.1.12; GAPOXNPHOSPHN-RXN)
   enzyme: glyceraldehyde-3-phosphate dehydrogenase (phosphorylating), encoded by Zm00036ab016280, Zm00036ab083300, Zm00036ab178980, Zm00036ab189430, Zm00036ab212800, Zm00036ab238900, Zm00036ab252290, Zm00036ab268290, Zm00036ab291540, Zm00036ab417680, Zm00036ab436910, Zm00036ab436960
8. D-glyceraldehyde 3-phosphate <=> glycerone phosphate (EC 5.3.1.1; TRIOSEPISOMERIZATION-RXN)
   enzyme: triose-phosphate isomerase, encoded by Zm00036ab106930, Zm00036ab127680, Zm00036ab267460, Zm00036ab311270, Zm00036ab329510, Zm00036ab346340, Zm00036ab356300, Zm00036ab378820
9. glycerone phosphate + D-glyceraldehyde 3-phosphate <=> β-D-fructofuranose 1,6-bisphosphate (EC 4.1.2.13; F16ALDOLASE-RXN)
   enzyme: fructose-bisphosphate aldolase, encoded by Zm00036ab009780, Zm00036ab064590, Zm00036ab073500, Zm00036ab129690, Zm00036ab148410, Zm00036ab162900, Zm00036ab206320, Zm00036ab345120, Zm00036ab376300, Zm00036ab397280, Zm00036ab420270, Zm00036ab443800
   follows step 7
10. β-D-fructofuranose 1,6-bisphosphate + H2O => β-D-fructofuranose 6-phosphate + phosphate (EC 3.1.3.11; F16BDEPHOS-RXN; location: periplasm (sensu Gram-negative Bacteria), cytosol)
   enzyme: fructose-bisphosphatase, encoded by Zm00036ab012360, Zm00036ab150740, Zm00036ab359130, Zm00036ab400300
11. β-D-fructofuranose 6-phosphate <=> α-D-glucose 6-phosphate (EC 5.3.1.9; PGLUCISOM-RXN)
   enzyme: glucose-6-phosphate isomerase, encoded by Zm00036ab061040, Zm00036ab104040, Zm00036ab325310, Zm00036ab441550
12. D-glucopyranose 6-phosphate + H2O => D-glucopyranose + phosphate (EC 3.1.3.58, 3.1.3.9; RXN66-526; location: periplasm (sensu Gram-negative Bacteria))
   enzyme: sugar-terminal-phosphatase, encoded by Zm00036ab068620

Genes (87): Zm00036ab033530, Zm00036ab042610, Zm00036ab047470, Zm00036ab060910, Zm00036ab061230, Zm00036ab076870, Zm00036ab138350, Zm00036ab162500, Zm00036ab185200, Zm00036ab193610, Zm00036ab193990, Zm00036ab227190, Zm00036ab268660, Zm00036ab300270, Zm00036ab305660, Zm00036ab338560, Zm00036ab350570, Zm00036ab354470, Zm00036ab384880, Zm00036ab011640, Zm00036ab187150, Zm00036ab409210, Zm00036ab442270, Zm00036ab012310, Zm00036ab027380, Zm00036ab059790, Zm00036ab070960, Zm00036ab101750, Zm00036ab160190, Zm00036ab209810, Zm00036ab214620, Zm00036ab267080, Zm00036ab278750, Zm00036ab321080, Zm00036ab388940, Zm00036ab408750, Zm00036ab091260, Zm00036ab175770, Zm00036ab199880, Zm00036ab313890, Zm00036ab347160, Zm00036ab048850, Zm00036ab154560, Zm00036ab238830, Zm00036ab300720, Zm00036ab363630, Zm00036ab016280, Zm00036ab083300, Zm00036ab178980, Zm00036ab189430, Zm00036ab212800, Zm00036ab238900, Zm00036ab252290, Zm00036ab268290, Zm00036ab291540, Zm00036ab417680, Zm00036ab436910, Zm00036ab436960, Zm00036ab106930, Zm00036ab127680, Zm00036ab267460, Zm00036ab311270, Zm00036ab329510, Zm00036ab346340, Zm00036ab356300, Zm00036ab378820, Zm00036ab009780, Zm00036ab064590, Zm00036ab073500, Zm00036ab129690, Zm00036ab148410, Zm00036ab162900, Zm00036ab206320, Zm00036ab345120, Zm00036ab376300, Zm00036ab397280, Zm00036ab420270, Zm00036ab443800, Zm00036ab012360, Zm00036ab150740, Zm00036ab359130, Zm00036ab400300, Zm00036ab061040, Zm00036ab104040, Zm00036ab325310, Zm00036ab441550, Zm00036ab068620
